One subsystem of Gut microbiome atlas model msp_0317, a genome-scale metabolic model of unclassified Clostridiales 5 (metagenomic species pangenome msp_0317): 3 reactions.
The model file names no subsystems; reactions are grouped by the subsystem or pathway that their identifiers have in BiGG, VMH, KEGG or MetaCyc, so a group may be only a fragment of its pathway.

reaction | equation | compartment | EC | gene rule | PMID
3-Carboxy-3-hydroxy-4-methylpentanoate 3-methyl-2-oxobutanoate-lyase | H2O + Acetyl-CoA + 3-Methyl-2-oxobutanoate -> CoA + H+ + 2-Isopropylmalate | cytosol | 2.3.3.13, 4.1.3.12 | - | -
(R)-2,3-Dihydroxy-3-methylpentanoate hydro-lyase | 2,3-Dihydroxy-3-methylvalerate -> H2O + 3MOP | cytosol | 4.2.1.9 | - | -
rxn05109 | H2O + Pyruvate + Acetyl-CoA -> CoA + H+ + D-Citramalate | cytosol | 2.3.3.-, 2.3.1.182 | - | -

Subsystem: Valine, leucine and isoleucine biosynthesis